MapMan bin: Protein biosynthesis > organelle machinery > plastidial ribosome > large ribosomal subunit proteome > component psRPL34
Species: Zea mays
Database: MapMan bin assignment (PLAZA 5.0)
Identifier: 17.7.2.1.29
Parent bin: Protein biosynthesis > organelle machinery > plastidial ribosome > large ribosomal subunit proteome

Genes assigned to this bin (1):
- LOC100282969 (50S ribosomal protein L34-like)
